Serine biosynthesis in Salinicola tamaricis F01

Genome GCF_003006155.1 (Gammaproteobacteria); 4 of 4 orthologous groups present.

- SerA, Phosphoglycerate dehydrogenase (COG0111; EC 1.1.1.95): CN538_RS02995 (WP_106418523.1, 311 aa), CN538_RS06375 (WP_106418899.1, 416 aa), CN538_RS07865 (WP_106419079.1, 331 aa), CN538_RS08850 (WP_106419194.1, 317 aa), CN538_RS09145 (WP_106419221.1, 308 aa), CN538_RS10330 (WP_164999570.1, 273 aa), CN538_RS12665 (WP_242495077.1, 337 aa), CN538_RS14380 (WP_106419880.1, 382 aa), CN538_RS17095 (WP_106420211.1, 365 aa), CN538_RS22985 (WP_242495056.1, 77 aa), CN538_RS24495 (WP_277985190.1, 41 aa)
- SerC, Phosphoserine aminotransferase (COG1932; EC 2.6.1.52): CN538_RS19240 (WP_106420467.1, 362 aa)
- SerB, Phosphoserine phosphatase (COG0560; EC 3.1.3.3): CN538_RS13760 (WP_106419805.1, 404 aa)
- GlyA, Glycine/serine hydroxymethyltransferase (COG0112; EC 2.1.2.1): CN538_RS01930 (WP_106418378.1, 420 aa)
